Pathway: Sphingolipid metabolism - Bombus affinis (rusty patched bumble bee)
KEGG pathway baff00600
Organism: Bombus affinis (rusty patched bumble bee) (Eukaryotes > Animals > Insects > Hymenoptera)
The steps and any description are KEGG's general ones. This genome's genes are matched to them by orthology.
Class: Metabolism > Lipid metabolism

[Sphingosine biosynthesis (module M00099, complete in this genome)]
Step 1: Palmitoyl-CoA => 3-Dehydrosphinganine. Palmitoyl-CoA + L-Serine <=> 3-Dehydrosphinganine + CoA + CO2 (R01281, EC 2.3.1.50). Catalysed by serine palmitoyltransferase: lace (126920201), Spt-I (126926523).
Step 2: 3-Dehydrosphinganine => Sphinganine. Sphinganine + NADP+ <=> 3-Dehydrosphinganine + NADPH + H+ (R02978, EC 1.1.1.102). Catalysed by 3-dehydrosphinganine reductase: Kdsr (126915601).
Step 3: Sphinganine => Dihydroceramide. Acyl-CoA + Sphinganine <=> CoA + Dihydroceramide (R06517, EC 2.3.1.291). Catalysed by sphingoid base N-palmitoyltransferase: schlank (126925542).
Step 4: Dihydroceramide => N-Acylsphingosine. Dihydroceramide + 2 Ferrocytochrome b5 + Oxygen + 2 H+ <=> N-Acylsphingosine + 2 Ferricytochrome b5 + 2 H2O (R06519, EC 1.14.19.17). Catalysed by sphingolipid 4-desaturase/C4-monooxygenase: ifc (126926524).
Step 5: N-Acylsphingosine => Sphingosine. N-Acylsphingosine + H2O <=> Fatty acid + Sphingosine (R01494, EC 3.5.1.23). Catalysed by alkaline ceramidase: bwa (126919123); neutral ceramidase: CDase (126925122).

[Sphingosine degradation (module M00100, complete in this genome)]
Step 1: Sphingosine => Sphingosine 1-phosphate. Sphingosine + ATP <=> Sphingosine 1-phosphate + ADP (R01926, EC 2.7.1.91). Catalysed by sphingosine kinase: Sk2 (126918359).
Step 2: Sphingosine 1-phosphate => Ethanolamine phosphate. Sphingosine 1-phosphate <=> Ethanolamine phosphate + Hexadecenal (R06516, EC 4.1.2.27). Catalysed by sphinganine-1-phosphate aldolase: Sply (126924016).

[Further reactions]
N-Acylsphingosine => Glucosylceramide. UDP-glucose + N-Acylsphingosine <=> UDP + Glucosylceramide (R01497, EC 2.4.1.80). Catalysed by ceramide glucosyltransferase: GlcT (126917066).
Dihydroceramide => Sphinganine. Dihydroceramide + H2O <=> Fatty acid + Sphinganine (R06518, EC 3.5.1.23). Catalysed by neutral ceramidase: CDase.
Sphinganine => Sphinganine 1-phosphate. ATP + Sphinganine <=> ADP + Sphinganine 1-phosphate (R02976, EC 2.7.1.91). Catalysed by sphingosine kinase: Sk2.
Sphinganine 1-phosphate => Ethanolamine phosphate. Sphinganine 1-phosphate <=> Ethanolamine phosphate + Hexadecanal (R02464, EC 4.1.2.27). Catalysed by sphinganine-1-phosphate aldolase: Sply.
Sphinganine 1-phosphate => Sphinganine. Sphinganine 1-phosphate + H2O <=> Sphinganine + Orthophosphate (R06520, EC 3.1.3.4). Catalysed by phospholipid phosphatase: 126916816, wun (126917933); sphingosine-1-phosphate phosphatase 1: 126914405.
Phytoceramide => Phytosphingosine. Phytoceramide + H2O <=> Fatty acid + Phytosphingosine (R06528, EC 3.5.1.23). Catalysed by neutral ceramidase: CDase.
N-Acylsphingosine => Ceramide 1-phosphate. ATP + N-Acylsphingosine <=> ADP + Ceramide 1-phosphate (R01495, EC 2.7.1.138). Catalysed by ceramide kinase: Cerk (126917654).
Ceramide 1-phosphate => N-Acylsphingosine. Ceramide 1-phosphate + H2O <=> N-Acylsphingosine + Orthophosphate (R06522, EC 3.1.3.4). Catalysed by phospholipid phosphatase: 126916816, wun; sphingosine-1-phosphate phosphatase 1: 126914405.
N-Acylsphingosine => Ceramide phosphoethanolamine. CDP-ethanolamine + N-Acylsphingosine <=> CMP + Ceramide phosphoethanolamine (R01503, EC 2.7.8.48). Catalysed by ceramide phosphoethanolamine synthase: Cpes (126918767).
Sphingomyelin => N-Acylsphingosine. Sphingomyelin + H2O <=> N-Acylsphingosine + Choline phosphate (R02541, EC 3.1.4.12). Catalysed by sphingomyelin phosphodiesterase: 126922367; sphingomyelin phosphodiesterase 2: nSMase (126915569); sphingomyelin phosphodiesterase 4: 126915971.
N-Acylsphingosine <=> Sphingomyelin. N-Acylsphingosine + Phosphatidylcholine <=> Sphingomyelin + 1,2-Diacyl-sn-glycerol (R08969, EC 2.7.8.27). Catalysed by sphingomyelin synthase / ceramide phosphoethanolamine synthase / phosphatidylethanolamine phospholipase C: 126914346.
N-Acylsphingosine => Ceramide phosphoethanolamine. Phosphatidylethanolamine + N-Acylsphingosine <=> Ceramide phosphoethanolamine + 1,2-Diacyl-sn-glycerol (R13541, EC 2.7.8.48). Catalysed by sphingomyelin synthase / ceramide phosphoethanolamine synthase / phosphatidylethanolamine phospholipase C: 126914346; ceramide phosphoethanolamine synthase / phosphatidylethanolamine phospholipase C: SMSr (126918297).
Sphingosine => N-Acylsphingosine. Acyl-CoA + Sphingosine <=> CoA + N-Acylsphingosine (R01496, EC 2.3.1.291). Catalysed by sphingoid base N-palmitoyltransferase: schlank.
Glucosylceramide => N-Acylsphingosine. Glucosylceramide + H2O <=> D-Glucose + N-Acylsphingosine (R01498, EC 3.2.1.45). Catalysed by glucosylceramidase: 126915089, 126915100.
Lactosylceramide => Glucosylceramide. Lactosylceramide + H2O <=> Glucosylceramide + D-Galactose (R03355, EC 3.2.1.23). Catalysed by beta-galactosidase: 126921394.
Gangliotriaosylceramide-II3 sulfate => Lactosylceramide sulfate. Gangliotriaosylceramide-II3 sulfate + H2O <=> Lactosylceramide sulfate + N-Acetyl-D-galactosamine (R12963, EC 3.2.1.52). Catalysed by hexosaminidase: Hexo1 (126919939), 126920605.
Sphingosine 1-phosphate => Sphingosine. Sphingosine 1-phosphate + H2O <=> Sphingosine + Orthophosphate (R06521, EC 3.1.3.4). Catalysed by phospholipid phosphatase: 126916816, wun; sphingosine-1-phosphate phosphatase 1: 126914405.
Globoside => alpha-D-Galactosyl-(1->4)-beta-D-galactosyl-(1->4)-beta-D-glucosyl-(1<->1)-ceramide. alpha-D-Galactosyl-(1->4)-beta-D-galactosyl-(1->4)-beta-D-glucosyl-(1<->1)-ceramide + N-Acetyl-D-galactosamine <=> Globoside + H2O (R04184, EC 3.2.1.52). Catalysed by hexosaminidase: Hexo1, 126920605.
D-Galactosyl-N-acetyl-D-galactosaminyl-(N-acetylneuraminyl)-D-galactosyl-D-glucosylceramide => N-Acetyl-D-galactosaminyl-(N-acetylneuraminyl)-D-galactosyl-D-glucosylceramide. D-Galactosyl-N-acetyl-D-galactosaminyl-(N-acetylneuraminyl)-D-galactosyl-D-glucosylceramide + H2O <=> N-Acetyl-D-galactosaminyl-(N-acetylneuraminyl)-D-galactosyl-D-glucosylceramide + D-Galactose (R04633, EC 3.2.1.23). Catalysed by beta-galactosidase: 126921394.
N-Acetyl-D-galactosaminyl-(N-acetylneuraminyl)-D-galactosyl-D-glucosylceramide => GM3. N-Acetyl-D-galactosaminyl-(N-acetylneuraminyl)-D-galactosyl-D-glucosylceramide + H2O <=> GM3 + N-Acetyl-D-galactosamine (R04586, EC 3.2.1.52). Catalysed by hexosaminidase: Hexo1, 126920605.
GA1 => GA2. GA1 + H2O <=> GA2 + D-Galactose (R05112, EC 3.2.1.23). Catalysed by beta-galactosidase: 126921394.
GA2 => Lactosylceramide. GA2 + H2O <=> Lactosylceramide + N-Acetyl-D-galactosamine (R03492, EC 3.2.1.52). Catalysed by hexosaminidase: Hexo1, 126920605.
D-Glucosylsphingosine => Sphingosine. D-Glucosylsphingosine + H2O <=> D-Glucose + Sphingosine (R13178, EC 3.2.1.45). Catalysed by glucosylceramidase: 126915089, 126915100.

[Other genes on the map]
Sap-r (126914193): prosaposin [K12382]

[Modules complete in this genome]
Sphingosine biosynthesis (M00099)
Sphingosine degradation (M00100)
Ceramide biosynthesis (M00094)
